Organism: Trichophyton benhamiae CBS 112371. Proteins placed by automatic annotation (unreviewed entries).

Sub-pathway: glycerone phosphate from glycerol (oxidative route)
Step 2 of 2: glycerone kinase (EC 2.7.1.29); triokinase (EC 2.7.1.28). Genes: ARB_03384 (D4B4J4)
  dihydroxyacetone + ATP = dihydroxyacetone phosphate + ADP + H(+) [RHEA:15773]
  D-glyceraldehyde + ATP = D-glyceraldehyde 3-phosphate + ADP + H(+) [RHEA:13941]

Pathway: glycerol fermentation (polyol metabolism) in Trichophyton benhamiae CBS 112371.
